Organism: Carica papaya
Source: MapMan bin assignment (PLAZA 5.0)

Genes assigned to this bin (1):
- Cpa.g.sc138.28

MapMan bin: Cell cycle organisation > mitosis and meiosis > meiotic recombination > meiotic initiation > regulatory protein (DYAD/SWI1)
Identifier: 13.3.5.1.2
Parent bin: Cell cycle organisation > mitosis and meiosis > meiotic recombination > meiotic initiation
